Organism: Glycine max
Source: MapMan bin assignment (MapMan store resource 533)

Genes assigned to this bin (3):
- glyma.10g152800
- LOC100818367 (nicastrin)
- LOC100801506 (nicastrin)

MapMan bin: Protein modification > targeting peptide maturation > endomembrane system > gamma secretase complex > component NCT
Identifier: 18.11.1.5.2
Parent bin: Protein modification > targeting peptide maturation > endomembrane system > gamma secretase complex
